Menaquinone biosynthesis in Photinus pyralis

Class: Quinol/quinone metabolism. Proteins placed by automatic annotation (unreviewed entries).

Other members. Genes: PPYR_12997 (A0A1Y1LTV0)
